Aeromonas_bestiarum_S14_bc14_testmultiplegenomes (TheMEMOLab/SalmonMicrobialGenomeAtlas_SMGA): genome-scale metabolic model of Aeromonas bestiarum
File Aeromonas_bestiarum_S14_bc14_testmultiplegenomes.mat in the GitHub repository TheMEMOLab/SalmonMicrobialGenomeAtlas_SMGA.
Created by DEMETER, Molecular Systems Physiology group

The model has 1309 reactions, 1112 metabolites and 1056 genes. Metabolites by compartment: cytosol 1003, extracellular space 109.

Subsystems (reactions, genes):
- Glycerophospholipid metabolism: 152, 29
- Transport, extracellular: 135, 206
- Exchange/demand reaction: 118, 106
- Nucleotide interconversion: 88, 59
- Fatty acid synthesis: 82, 27
- Glycolysis/gluconeogenesis: 38, 42
- Cell wall biosynthesis: 33, 25
- Valine, leucine, and isoleucine metabolism: 32, 31
- Lipopolysaccharide biosynthesis: 30, 21
- Methionine and cysteine metabolism: 25, 27
- Glycine, serine, alanine, and threonine metabolism: 24, 31
- Folate metabolism: 23, 22
- Pyrimidine synthesis: 23, 11
- Ubiquinone and other terpenoid-quinone biosynthesis: 22, 17
- Pyruvate metabolism: 22, 42
- NAD metabolism: 21, 21
- Arginine and proline metabolism: 20, 17
- Pentose phosphate pathway: 19, 18
- Citric acid cycle: 18, 22
- Peptide metabolism: 18, 6
- Reactions with no subsystem: 18, 51
- Starch and sucrose metabolism: 16, 8
- Histidine metabolism: 15, 17
- Vitamin B6 metabolism: 14, 11
- Fatty acid oxidation: 14, 10
- Pyrimidine catabolism: 13, 12
- Vitamin B12 metabolism: 13, 7
- Purine synthesis: 13, 12
- Terpenoid backbone biosynthesis: 13, 8
- Phenylalanine metabolism: 13, 19
- CoA synthesis: 12, 8
- Purine catabolism: 12, 17
- Alanine and aspartate metabolism: 12, 20
- Vitamin B2 metabolism: 12, 17
- Aminosugar metabolism: 11, 17
- Tryptophan metabolism: 10, 11
- Glutamate metabolism: 10, 22
- Lysine metabolism: 10, 9
- Glutathione metabolism: 8, 12
- Propanoate metabolism: 8, 14
- Heme synthesis: 8, 8
- Tyrosine metabolism: 7, 10
- Butanoate metabolism: 7, 8
- Urea cycle: 7, 21
- Galactose metabolism: 7, 10
- Pentose and glucuronate interconversions: 6, 6
- Biotin metabolism: 6, 6
- Thiamine metabolism: 6, 4
- Sulfur metabolism: 6, 9
- Glyoxylate and dicarboxylate metabolism: 5, 10
- Beta-alanine metabolism: 4, 6
- Nucleotide salvage pathway: 4, 4
- Cholesterol metabolism: 4, 3
- Fructose and mannose metabolism: 4, 4
- Unassigned: 4, 5
- Oxidative phosphorylation: 3, 4
- Methane metabolism: 3, 2
- Nucleotide sugar metabolism: 3, 4
- Nitrogen metabolism: 3, 2
- Inositol phosphate metabolism: 3, 1
- ROS detoxification: 3, 4
- Tetrahydrobiopterin metabolism: 2, 3
- Histone phosphorylation: 2, 3
- Others: 2, 2
- Selenoamino acid metabolism: 2, 2
- Aminobenzoate degradation: 1, 2
- Miscellaneous: 1, 2
- Inorganic ion metabolism: 1, 1
- Geraniol degradation: 1, 1
- Biosynthesis of siderophore group nonribosomal peptides: 1, 4
- Benzoate degradation: 1, 3
- Lipoate metabolism: 1, 2
- Plant polysaccharide degradation: 1, 1